Organism: Pedobacter miscanthi. Proteins placed by automatic annotation (unreviewed entries).

Sub-pathway: sirohydrochlorin from precorrin-2
Step 1 of 1: precorrin-2 dehydrogenase (EC 1.3.1.76). Genes: DRW42_26515 (A0A366KLB7)
  precorrin-2 + NAD(+) = sirohydrochlorin + NADH + 2 H(+) [RHEA:15613]

Pathway: siroheme biosynthesis (porphyrin-containing compound metabolism) in Pedobacter miscanthi.
